UDP-N-acetyl-alpha-D-glucosamine biosynthesis in Tissierella praeacuta DSM 18095

Class: Nucleotide-sugar biosynthesis. Proteins placed by automatic annotation (unreviewed entries).

Sub-pathway: UDP-N-acetyl-alpha-D-glucosamine from N-acetyl-alpha-D-glucosamine 1-phosphate
Step 1 of 1: UDP-N-acetylglucosamine diphosphorylase (EC 2.7.7.23); glucosamine-1-phosphate N-acetyltransferase (EC 2.3.1.157). Genes: glmU (SAMN02745784_01177, A0A1M4UNB9)
  N-acetyl-alpha-D-glucosamine 1-phosphate + UTP + H(+) = UDP-N-acetyl-alpha-D-glucosamine + diphosphate [RHEA:13509]
  alpha-D-glucosamine 1-phosphate + acetyl-CoA = N-acetyl-alpha-D-glucosamine 1-phosphate + CoA + H(+) [RHEA:13725]
